Peptide metabolism in Eggerthella lenta CC82BHI2
Subsystem of AGORA2 Eggerthella lenta CC82BHI2, a genome-scale metabolic model of Eggerthella lenta CC82BHI2, version 2.01. It holds 18 reactions and 8 genes.

reaction | equation | compartment | EC | gene rule | PMID
Hydrolysis of L-alanyl-L-aspartate | L-alanyl-L-aspartate + H2O <=> L-alanine + L-aspartate | cytosol | 3.4.11.23 | (Eggerthella_lenta_CC82BHI2.CDS.746 or Eggerthella_lenta_CC82BHI2.CDS.567_CDS or Eggerthella_lenta_CC82BHI2.CDS.567 or Eggerthella_lenta_CC82BHI2.CDS.746_CDS) or (Eggerthella_lenta_CC82BHI2.CDS.1261 or Eggerthella_lenta_CC82BHI2.CDS.2097_CDS or Eggerthella_lenta_CC82BHI2.CDS.1261_CDS or Eggerthella_lenta_CC82BHI2.CDS.2097) | -
Hydrolysis of L-alanyl-L-glutamine | L-alanyl-L-glutamine + H2O <=> L-alanine + L-glutamine | cytosol | 3.4.11.23 | (Eggerthella_lenta_CC82BHI2.CDS.746 or Eggerthella_lenta_CC82BHI2.CDS.567 or Eggerthella_lenta_CC82BHI2.CDS.567_CDS or Eggerthella_lenta_CC82BHI2.CDS.746_CDS) or (Eggerthella_lenta_CC82BHI2.CDS.2097 or Eggerthella_lenta_CC82BHI2.CDS.1261_CDS or Eggerthella_lenta_CC82BHI2.CDS.2097_CDS or Eggerthella_lenta_CC82BHI2.CDS.1261) | -
Hydrolysis of L-alanyl-L-glutamate | L-alanyl-L-glutamate + H2O <=> L-alanine + L-glutamate | cytosol | 3.4.11.23 | (Eggerthella_lenta_CC82BHI2.CDS.567_CDS or Eggerthella_lenta_CC82BHI2.CDS.567 or Eggerthella_lenta_CC82BHI2.CDS.746_CDS or Eggerthella_lenta_CC82BHI2.CDS.746) or (Eggerthella_lenta_CC82BHI2.CDS.1261 or Eggerthella_lenta_CC82BHI2.CDS.1261_CDS or Eggerthella_lenta_CC82BHI2.CDS.2097 or Eggerthella_lenta_CC82BHI2.CDS.2097_CDS) | -
Hydrolysis of L-alanylglycine | L-alanylglycine + H2O <=> L-alanine + Glycine | cytosol | 3.4.11.23 | (Eggerthella_lenta_CC82BHI2.CDS.746 or Eggerthella_lenta_CC82BHI2.CDS.567 or Eggerthella_lenta_CC82BHI2.CDS.567_CDS or Eggerthella_lenta_CC82BHI2.CDS.746_CDS) or (Eggerthella_lenta_CC82BHI2.CDS.1261 or Eggerthella_lenta_CC82BHI2.CDS.1261_CDS or Eggerthella_lenta_CC82BHI2.CDS.2097 or Eggerthella_lenta_CC82BHI2.CDS.2097_CDS) | -
Hydrolysis of L-alanyl-L-histidine | L-alanyl-L-histidine + H2O <=> L-alanine + L-histidine | cytosol | 3.4.11.23 | (Eggerthella_lenta_CC82BHI2.CDS.746 or Eggerthella_lenta_CC82BHI2.CDS.567_CDS or Eggerthella_lenta_CC82BHI2.CDS.567 or Eggerthella_lenta_CC82BHI2.CDS.746_CDS) or (Eggerthella_lenta_CC82BHI2.CDS.1261 or Eggerthella_lenta_CC82BHI2.CDS.2097_CDS or Eggerthella_lenta_CC82BHI2.CDS.1261_CDS or Eggerthella_lenta_CC82BHI2.CDS.2097) | -
Hydrolysis of L-alanyl-L-leucine | L-alanyl-L-leucine + H2O <=> L-alanine + L-leucine | cytosol | 3.4.11.23 | (Eggerthella_lenta_CC82BHI2.CDS.567 or Eggerthella_lenta_CC82BHI2.CDS.567_CDS or Eggerthella_lenta_CC82BHI2.CDS.746_CDS or Eggerthella_lenta_CC82BHI2.CDS.746) or (Eggerthella_lenta_CC82BHI2.CDS.2097 or Eggerthella_lenta_CC82BHI2.CDS.1261_CDS or Eggerthella_lenta_CC82BHI2.CDS.2097_CDS or Eggerthella_lenta_CC82BHI2.CDS.1261) | -
Hydrolysis of L-alanyl-L-threonine | L-alanyl-L-threonine + H2O <=> L-alanine + L-threonine | cytosol | 3.4.11.23 | (Eggerthella_lenta_CC82BHI2.CDS.746_CDS or Eggerthella_lenta_CC82BHI2.CDS.567_CDS or Eggerthella_lenta_CC82BHI2.CDS.567 or Eggerthella_lenta_CC82BHI2.CDS.746) or (Eggerthella_lenta_CC82BHI2.CDS.2097 or Eggerthella_lenta_CC82BHI2.CDS.1261_CDS or Eggerthella_lenta_CC82BHI2.CDS.2097_CDS or Eggerthella_lenta_CC82BHI2.CDS.1261) | -
Hydrolysis of L-methionyl-L-alanine | H2O + L-methionyl-L-alanine <=> L-alanine + L-methionine | cytosol | 3.4.11.23 | (Eggerthella_lenta_CC82BHI2.CDS.746 or Eggerthella_lenta_CC82BHI2.CDS.567 or Eggerthella_lenta_CC82BHI2.CDS.567_CDS or Eggerthella_lenta_CC82BHI2.CDS.746_CDS) or (Eggerthella_lenta_CC82BHI2.CDS.2097_CDS or Eggerthella_lenta_CC82BHI2.CDS.1261_CDS or Eggerthella_lenta_CC82BHI2.CDS.2097 or Eggerthella_lenta_CC82BHI2.CDS.1261) | -
Hydrolysis of Glycyl-L-methionine | Glycyl-L-methionine + H2O <=> Glycine + L-methionine | cytosol | 3.4.11.23 | (Eggerthella_lenta_CC82BHI2.CDS.567 or Eggerthella_lenta_CC82BHI2.CDS.567_CDS or Eggerthella_lenta_CC82BHI2.CDS.746_CDS or Eggerthella_lenta_CC82BHI2.CDS.746) or (Eggerthella_lenta_CC82BHI2.CDS.1261 or Eggerthella_lenta_CC82BHI2.CDS.2097_CDS or Eggerthella_lenta_CC82BHI2.CDS.1261_CDS or Eggerthella_lenta_CC82BHI2.CDS.2097) | -
Hydrolysis of Glycyl-L-asparagine | Glycyl-L-asparagine + H2O <=> L-asparagine + Glycine | cytosol | 3.4.11.23 | (Eggerthella_lenta_CC82BHI2.CDS.746 or Eggerthella_lenta_CC82BHI2.CDS.567_CDS or Eggerthella_lenta_CC82BHI2.CDS.567 or Eggerthella_lenta_CC82BHI2.CDS.746_CDS) or (Eggerthella_lenta_CC82BHI2.CDS.1261 or Eggerthella_lenta_CC82BHI2.CDS.2097 or Eggerthella_lenta_CC82BHI2.CDS.1261_CDS or Eggerthella_lenta_CC82BHI2.CDS.2097_CDS) | -
Hydrolysis of Glycyl-L-aspartate | Glycyl-L-aspartate + H2O <=> L-aspartate + Glycine | cytosol | 3.4.11.23 | (Eggerthella_lenta_CC82BHI2.CDS.746 or Eggerthella_lenta_CC82BHI2.CDS.567 or Eggerthella_lenta_CC82BHI2.CDS.567_CDS or Eggerthella_lenta_CC82BHI2.CDS.746_CDS) or (Eggerthella_lenta_CC82BHI2.CDS.1261 or Eggerthella_lenta_CC82BHI2.CDS.2097_CDS or Eggerthella_lenta_CC82BHI2.CDS.1261_CDS or Eggerthella_lenta_CC82BHI2.CDS.2097) | -
Hydrolysis of Glycyl-L-glutamine | Glycyl-L-glutamine + H2O <=> L-glutamine + Glycine | cytosol | 3.4.11.23 | (Eggerthella_lenta_CC82BHI2.CDS.746 or Eggerthella_lenta_CC82BHI2.CDS.746_CDS or Eggerthella_lenta_CC82BHI2.CDS.567_CDS or Eggerthella_lenta_CC82BHI2.CDS.567) or (Eggerthella_lenta_CC82BHI2.CDS.1261_CDS or Eggerthella_lenta_CC82BHI2.CDS.2097 or Eggerthella_lenta_CC82BHI2.CDS.2097_CDS or Eggerthella_lenta_CC82BHI2.CDS.1261) | -
Hydrolysis of Glycyl-L-glutamate | Glycyl-L-glutamate + H2O <=> L-glutamate + Glycine | cytosol | 3.4.11.23 | (Eggerthella_lenta_CC82BHI2.CDS.746 or Eggerthella_lenta_CC82BHI2.CDS.567_CDS or Eggerthella_lenta_CC82BHI2.CDS.567 or Eggerthella_lenta_CC82BHI2.CDS.746_CDS) or (Eggerthella_lenta_CC82BHI2.CDS.1261 or Eggerthella_lenta_CC82BHI2.CDS.2097 or Eggerthella_lenta_CC82BHI2.CDS.1261_CDS or Eggerthella_lenta_CC82BHI2.CDS.2097_CDS) | -
Hydrolysis of Glycylleucine | Glycylleucine + H2O <=> Glycine + L-leucine | cytosol | 3.4.11.2 | (Eggerthella_lenta_CC82BHI2.CDS.746 or Eggerthella_lenta_CC82BHI2.CDS.746_CDS or Eggerthella_lenta_CC82BHI2.CDS.567 or Eggerthella_lenta_CC82BHI2.CDS.567_CDS) or (Eggerthella_lenta_CC82BHI2.CDS.2097_CDS or Eggerthella_lenta_CC82BHI2.CDS.2097 or Eggerthella_lenta_CC82BHI2.CDS.1261_CDS or Eggerthella_lenta_CC82BHI2.CDS.1261) | -
Hydrolysis of Glycylphenylalanine | Glycylphenylalanine + H2O <=> Glycine + L-phenylalanine | cytosol | 3.4.11.2 | (Eggerthella_lenta_CC82BHI2.CDS.567 or Eggerthella_lenta_CC82BHI2.CDS.567_CDS or Eggerthella_lenta_CC82BHI2.CDS.746_CDS or Eggerthella_lenta_CC82BHI2.CDS.746) or (Eggerthella_lenta_CC82BHI2.CDS.2097_CDS or Eggerthella_lenta_CC82BHI2.CDS.2097 or Eggerthella_lenta_CC82BHI2.CDS.1261_CDS or Eggerthella_lenta_CC82BHI2.CDS.1261) | -
Hydrolysis of Prolylglycine | Glycylproline + H2O <=> Glycine + L-proline | cytosol | 3.4.13.18 | (Eggerthella_lenta_CC82BHI2.CDS.746 or Eggerthella_lenta_CC82BHI2.CDS.567_CDS or Eggerthella_lenta_CC82BHI2.CDS.567 or Eggerthella_lenta_CC82BHI2.CDS.746_CDS) or (Eggerthella_lenta_CC82BHI2.CDS.1261_CDS or Eggerthella_lenta_CC82BHI2.CDS.2097 or Eggerthella_lenta_CC82BHI2.CDS.2097_CDS or Eggerthella_lenta_CC82BHI2.CDS.1261) | -
Hydrolysis of Glycyl-L-tyrosine | Glycyl-L-tyrosine + H2O <=> Glycine + L-tyrosine | cytosol | 3.4.11.23 | (Eggerthella_lenta_CC82BHI2.CDS.746 or Eggerthella_lenta_CC82BHI2.CDS.567_CDS or Eggerthella_lenta_CC82BHI2.CDS.567 or Eggerthella_lenta_CC82BHI2.CDS.746_CDS) or (Eggerthella_lenta_CC82BHI2.CDS.1261_CDS or Eggerthella_lenta_CC82BHI2.CDS.2097 or Eggerthella_lenta_CC82BHI2.CDS.2097_CDS or Eggerthella_lenta_CC82BHI2.CDS.1261) | -
Gly-Cys aminopeptidase | Gly-Cys + H2O => L-cysteine + Glycine | cytosol | - | (Eggerthella_lenta_CC82BHI2.CDS.746 or Eggerthella_lenta_CC82BHI2.CDS.746_CDS or Eggerthella_lenta_CC82BHI2.CDS.567 or Eggerthella_lenta_CC82BHI2.CDS.567_CDS) or (Eggerthella_lenta_CC82BHI2.CDS.1261 or Eggerthella_lenta_CC82BHI2.CDS.1261_CDS or Eggerthella_lenta_CC82BHI2.CDS.2097 or Eggerthella_lenta_CC82BHI2.CDS.2097_CDS) | -

Genes: Eggerthella_lenta_CC82BHI2.CDS.746, Eggerthella_lenta_CC82BHI2.CDS.567_CDS, Eggerthella_lenta_CC82BHI2.CDS.567, Eggerthella_lenta_CC82BHI2.CDS.746_CDS, Eggerthella_lenta_CC82BHI2.CDS.1261, Eggerthella_lenta_CC82BHI2.CDS.2097_CDS, Eggerthella_lenta_CC82BHI2.CDS.1261_CDS, Eggerthella_lenta_CC82BHI2.CDS.2097